Pathway: Citrate cycle (TCA cycle) - Candidatus Hepatoplasma crinochetorum
KEGG pathway hcr00020
Organism: Candidatus Hepatoplasma crinochetorum (Prokaryotes > Bacteria > Mycoplasmatota > Hepatoplasma)
Projected from a reference pathway through KEGG orthologs, so not all of it need apply to this organism.
Class: Metabolism > Carbohydrate metabolism

The citrate cycle (TCA cycle, Krebs cycle) is an important aerobic pathway for the final steps of the oxidation of carbohydrates and fatty acids. The cycle starts with acetyl-CoA, the activated form of acetate, derived from glycolysis and pyruvate oxidation for carbohydrates and from beta oxidation of fatty acids. The two-carbon acetyl group in acetyl-CoA is transferred to the four-carbon compound of oxaloacetate to form the six-carbon compound of citrate. In a series of reactions two carbons in citrate are oxidized to CO2 and the reaction pathway supplies NADH for use in the oxidative phosphorylation and other metabolic processes. The pathway also supplies important precursor metabolites including 2-oxoglutarate. At the end of the cycle the remaining four-carbon part is transformed back to oxaloacetate. According to the genome sequence data, many organisms seem to lack genes for the full cycle, but contain genes for specific segments.

Reactions:
  Enzyme N6-(dihydrolipoyl)lysine <=> Enzyme N6-(lipoyl)lysine. Enzyme N6-(dihydrolipoyl)lysine + NAD+ <=> Enzyme N6-(lipoyl)lysine + NADH + H+ (R07618, EC 1.8.1.4). Catalysed by dihydrolipoyl dehydrogenase: X271_00358.
  [Dihydrolipoyllysine-residue acetyltransferase] S-acetyldihydrolipoyllysine <=> Acetyl-CoA + Enzyme N6-(dihydrolipoyl)lysine. Acetyl-CoA + Enzyme N6-(dihydrolipoyl)lysine <=> CoA + [Dihydrolipoyllysine-residue acetyltransferase] S-acetyldihydrolipoyllysine (R02569, EC 2.3.1.12). Catalysed by pyruvate dehydrogenase E2 component (dihydrolipoyllysine-residue acetyltransferase): pdhC (X271_00359).
